Isoleucine, leucine, valine biosynthesis in Oceanirhabdus W0125-5

Genome GCF_027938815.1 (Clostridia); 4 of 11 orthologous groups present.

- IlvA, Threonine deaminase (COG1171; EC 4.3.1.19): OW730_RS15450 (WP_271224949.1, 397 aa)
- LeuA, Isopropylmalate synthase (COG0119; EC 2.3.3.13): OW730_RS24985 (WP_271226770.1, 461 aa)
- IlvE, Branched-chain amino acid aminotransferase (COG0115; EC 2.6.1.42): OW730_RS05595 (WP_271228083.1, 340 aa), OW730_RS17550 (WP_271225350.1, 280 aa), OW730_RS20235 (WP_271225860.1, 245 aa)
- AspB, Alanine aminotransferase (COG0436; EC 2.6.1.2): OW730_RS11725 (WP_271229197.1, 388 aa), OW730_RS14220 (WP_271224719.1, 397 aa), OW730_RS15575 (WP_271224972.1, 400 aa), OW730_RS22250 (WP_271226247.1, 373 aa), OW730_RS25895 (WP_271226945.1, 396 aa)
Not found in this genome: IlvB (COG0028), IlvH (COG0440), IlvC (COG0059), IlvD (COG0129), LeuC (COG0065), LeuD (COG0066), TyrB (COG1448)
